MapMan bin: Redox homeostasis > tocopherol biosynthesis > tyrosine aminotransferase
Species: Aquilegia oxysepala
Database: MapMan bin assignment (PLAZA 5.0)
Identifier: 10.6.1
Parent bin: Redox homeostasis > tocopherol biosynthesis

Genes assigned to this bin (1):
- Aqoxy1G02322
